# EGFR tyrosine kinase inhibitor resistance - Sturnira hondurensis
KEGG pathway shon01521
Organism: Sturnira hondurensis (Eukaryotes > Animals > Mammals > Chiroptera)
Projected from a reference pathway through KEGG orthologs, so not all of it need apply to this organism.
Class: Human Diseases > Drug resistance: antineoplastic

Interactions and regulation (reference wiring, genes placed by orthology):
  EGF activates EGFR, the complex of ERBB2 + EGFR and the complex of EGFR + ERBB3.
  The complex of ERBB2 + EGFR activates JAK1, SRC, GAB1, PLCG1/PLCG2 and SHC1 group (SHC1, SHC2, SHC3, SHC4).
  SRC activates STAT3 by phosphorylation.
  JAK1 activates STAT3 by phosphorylation.
  STAT3 binds STAT3.
  GAB1 activates PIK3CD group (PIK3CD, PIK3CB, PIK3R2, PIK3R3, PIK3R1, 118995662 [PIK3CA_B_D]).
  PIK3CD group activates Phosphatidylinositol-3,4,5-trisphosphate.
  Phosphatidylinositol-3,4,5-trisphosphate activates AKT2/AKT1/AKT3.
  AKT2/AKT1/AKT3 activates MTOR by phosphorylation.
  AKT2/AKT1/AKT3 inhibits BAD, GSK3B and FOXO3 by phosphorylation.
  FOXO3 induces expression of BCL2L11.
  MTOR activates RPS6KB2/RPS6KB1 by phosphorylation.
  MTOR inhibits EIF4EBP1 by phosphorylation.
  RPS6KB2/RPS6KB1 activates RPS6.
  EIF4EBP1 inhibits EIF4E group (EIF4E, EIF4E2, EIF4E1B, 118986778 [EIF4E]).
  SHC1 group activates GRB2.
  GRB2 activates SOS2/SOS1.
  SOS2/SOS1 activates HRAS/KRAS/NRAS.
  HRAS/KRAS/NRAS activates BRAF/RAF1/ARAF.
  BRAF/RAF1/ARAF activates MAP2K1/MAP2K2 by phosphorylation.
  MAP2K1/MAP2K2 activates MAPK3/MAPK1 by phosphorylation.
  MAPK3/MAPK1 inhibits BCL2L11 by phosphorylation.
  BCL2L11 inhibits BCL2L1 and BCL2.
  PLCG1/PLCG2 activates Diacylglycerol.
  Diacylglycerol activates PRKCA/PRKCB/PRKCG.
  PRKCA/PRKCB/PRKCG indirectly activates BRAF/RAF1/ARAF.
  EGFR activates JAK1, SRC, GAB1, PLCG1/PLCG2 and SHC1 group.
  The complex of EGFR + ERBB3 activates JAK1, SRC, GAB1, PLCG1/PLCG2 and SHC1 group.
  TGFA activates EGFR, the complex of ERBB2 + EGFR and the complex of EGFR + ERBB3.
  Gefitinib (JP19/USAN/INN) inhibits EGFR (this link is lost in the disease state).
  Erlotinib (INN) inhibits EGFR (this link is lost in the disease state).
  NRG1/NRG2 activates the complex of EGFR + ERBB3 and the complex of ERBB3 + ERBB2.
  The complex of ERBB3 + ERBB2 activates JAK1, SRC, GAB1, PLCG1/PLCG2 and SHC1 group.
  PTEN inhibits Phosphatidylinositol-3,4,5-trisphosphate (this link is lost in the disease state).
  HGF activates ERBB3.
  ERBB3 activates JAK1, SRC, GAB1, PLCG1/PLCG2 and SHC1 group.
  IGF1 activates IGF1R.
  IGF1R activates JAK1, SRC, GAB1, PLCG1/PLCG2 and SHC1 group.
  VEGFA activates KDR.
  KDR activates JAK1, SRC, GAB1, PLCG1/PLCG2 and SHC1 group.
  PDGFA group (PDGFA, PDGFB, PDGFC, PDGFD) activates PDGFRA/PDGFRB.
  PDGFRA/PDGFRB activates JAK1, SRC, GAB1, PLCG1/PLCG2 and SHC1 group.
  NF1 inhibits HRAS/KRAS/NRAS (this link is lost in the disease state).
  FGF2 activates FGFR2/FGFR3.
  FGFR2/FGFR3 activates JAK1, SRC, GAB1, PLCG1/PLCG2 and SHC1 group.
  GAS6 activates AXL.
  AXL activates JAK1, SRC, GAB1, PLCG1/PLCG2 and SHC1 group.
  IL6R activates JAK1, SRC, GAB1, PLCG1/PLCG2 and SHC1 group.

Genes:
  PIK3CD (118986375): phosphatidylinositol 4,5-bisphosphate 3-kinase catalytic subunit delta isoform isoform X1 [K00922; EC 2.7.1.153]
  118995662: phosphatidylinositol-4,5-bisphosphate 3-kinase catalytic subunit alpha/beta/delta [K00922; EC 2.7.1.153]
  PIK3CB (118997522): phosphatidylinositol 4,5-bisphosphate 3-kinase catalytic subunit beta isoform isoform X1 [K00922; EC 2.7.1.153]
  PTEN (118988011): phosphatidylinositol 3,4,5-trisphosphate 3-phosphatase and dual-specificity protein phosphatase PTEN [K01110; EC 3.1.3.16, 3.1.3.48, 3.1.3.67]
  PLCG1 (118985484): 1-phosphatidylinositol 4,5-bisphosphate phosphodiesterase gamma-1 isoform X1 [K01116; EC 3.1.4.11]
  BAD (118991674): bcl2-associated agonist of cell death isoform X1 [K02158]
  BCL2 (118979386): apoptosis regulator Bcl-2 [K02161]
  PIK3R2 (118975178): phosphatidylinositol 3-kinase regulatory subunit beta [K02649]
  PIK3R3 (118982454): phosphatidylinositol 3-kinase regulatory subunit gamma isoform X1 [K02649]
  PIK3R1 (118998595): phosphatidylinositol 3-kinase regulatory subunit alpha isoform X1 [K02649]
  PRKCA (119003729): protein kinase C alpha type [K02677; EC 2.7.11.13]
  HRAS (118982230): GTPase HRas isoform X1 [K02833]
  RPS6 (118998004): small subunit ribosomal protein S6e [K02991]
  GSK3B (118986594): glycogen synthase kinase-3 beta isoform X1 [K03083; EC 2.7.11.26]
  SOS2 (118992372): son of sevenless homolog 2 [K03099]
  SOS1 (119001478): son of sevenless homolog 1 isoform X1 [K03099]
  EIF4E (118982180): translation initiation factor 4E [K03259]
  118986778: translation initiation factor 4E [K03259]
  EIF4E2 (118999144): translation initiation factor 4E [K03259]
  EIF4E1B (118999767): translation initiation factor 4E [K03259]
  EGF (118977074): pro-epidermal growth factor isoform X1 [K04357]
  PDGFA (118995064): platelet-derived growth factor subunit A isoform X1 [K04359]
  EGFR (118983507): epidermal growth factor receptor isoform X1 [K04361; EC 2.7.10.1]
  PDGFRA (118978642): platelet-derived growth factor receptor alpha isoform X1 [K04363; EC 2.7.10.1]
  GRB2 (119000762): growth factor receptor-bound protein 2 [K04364]
  BRAF (118989073): serine/threonine-protein kinase B-raf isoform X1 [K04365; EC 2.7.11.1]
  RAF1 (118990300): RAF proto-oncogene serine/threonine-protein kinase [K04366; EC 2.7.11.1]
  MAP2K1 (118992336): dual specificity mitogen-activated protein kinase kinase 1 [K04368; EC 2.7.12.2]
  MAP2K2 (118984505): dual specificity mitogen-activated protein kinase kinase 2 isoform X1 [K04369; EC 2.7.12.2]
  MAPK3 (119000423): mitogen-activated protein kinase 3 [K04371; EC 2.7.11.24]
  MAPK1 (119001903): mitogen-activated protein kinase 1 [K04371; EC 2.7.11.24]
  AKT2 (118988089): RAC-beta serine/threonine-protein kinase [K04456; EC 2.7.11.1]
  AKT1 (118988441): RAC-alpha serine/threonine-protein kinase [K04456; EC 2.7.11.1]
  AKT3 (119003271): RAC-gamma serine/threonine-protein kinase [K04456; EC 2.7.11.1]
  BCL2L1 (118985337): bcl-2-like protein 1 [K04570]
  RPS6KB2 (118991818): ribosomal protein S6 kinase beta-2 [K04688; EC 2.7.11.1]
  RPS6KB1 (119003484): ribosomal protein S6 kinase beta-1 isoform X1 [K04688; EC 2.7.11.1]
  STAT3 (118978208): signal transducer and activator of transcription 3 isoform X1 [K04692]
  IL6R (118990189): interleukin-6 receptor subunit alpha isoform X1 [K05055]
  ERBB2 (118978214): receptor tyrosine-protein kinase erbB-2 isoform X1 [K05083; EC 2.7.10.1]
  ERBB3 (118976014): receptor tyrosine-protein kinase erbB-3 [K05084; EC 2.7.10.1]
  IGF1R (118992013): insulin-like growth factor 1 receptor isoform X1 [K05087; EC 2.7.10.1]
  PDGFRB (118986157): platelet-derived growth factor receptor beta [K05089; EC 2.7.10.1]
  FGFR2 (118996291): fibroblast growth factor receptor 2 isoform X1 [K05093; EC 2.7.10.1]
  FGFR3 (118987768): fibroblast growth factor receptor 3 isoform X1 [K05094; EC 2.7.10.1]
  KDR (118978574): vascular endothelial growth factor receptor 2 [K05098; EC 2.7.10.1]
  AXL (118982090): tyrosine-protein kinase receptor UFO isoform X1 [K05115; EC 2.7.10.1]
  VEGFA (118993927): vascular endothelial growth factor A [K05448]
  PDGFC (118995347): platelet-derived growth factor C [K05450]
  PDGFD (119000403): platelet-derived growth factor D isoform X1 [K05450]
  NRG1 (118993149): pro-neuregulin-1, membrane-bound isoform isoform X1 [K05455]
  NRG2 (118997850): pro-neuregulin-2, membrane-bound isoform isoform X1 [K05456]
  IGF1 (119002367): insulin-like growth factor I isoform X1 [K05459]
  HGF (119000987): hepatocyte growth factor isoform X1 [K05460]
  GAS6 (118984266): growth arrest-specific protein 6 isoform X1 [K05464]
  SRC (118985454): proto-oncogene tyrosine-protein kinase Src isoform X1 [K05704; EC 2.7.10.2]
  PLCG2 (118983037): 1-phosphatidylinositol 4,5-bisphosphate phosphodiesterase gamma-2 isoform X1 [K05859; EC 3.1.4.11]
  SHC1 (118990179): SHC-transforming protein 1 isoform X1 [K06279]
  MTOR (118986352): serine/threonine-protein kinase mTOR [K07203; EC 2.7.11.1]
  EIF4EBP1 (118993169): eukaryotic translation initiation factor 4E binding protein 1 [K07205]
  KRAS (118978497): GTPase KRas isoform X1 [K07827]
  NRAS (118981977): GTPase NRas [K07828]
  NF1 (119003416): neurofibromin isoform X1 [K08052]
  TGFA (118988493): protransforming growth factor alpha [K08774]
  ARAF (118998301): serine/threonine-protein kinase A-Raf isoform X1 [K08845; EC 2.7.11.1]
  FOXO3 (119000151): forkhead box protein O3 [K09408]
  GAB1 (118995432): GRB2-associated-binding protein 1 isoform X1 [K09593]
  JAK1 (118985040): tyrosine-protein kinase JAK1 [K11217; EC 2.7.10.2]
  BCL2L11 (118994170): bcl-2-like protein 11 isoform X1 [K16341]
  PDGFB (119002339): platelet-derived growth factor subunit B isoform X1 [K17386]
  SHC2 (118984370): SHC-transforming protein 2 [K17447]
  SHC3 (118993733): SHC-transforming protein 3 [K17448]
  SHC4 (118992600): SHC-transforming protein 4 [K17449]
  FGF2 (118995576): LOW QUALITY PROTEIN: fibroblast growth factor 2 [K18497]
  PRKCB (119004000): protein kinase C beta type isoform X1 [K19662; EC 2.7.11.13]
  PRKCG (118986634): protein kinase C gamma type isoform X1 [K19663; EC 2.7.11.13]
